Protein biosynthesis > organelle machinery > plastidial ribosome > small ribosomal subunit proteome > component psRPS7
Triticum dicoccoides, MapMan bin assignment (PLAZA 5.0)

Identifier: 17.7.2.2.7
Parent bin: Protein biosynthesis > organelle machinery > plastidial ribosome > small ribosomal subunit proteome

Genes assigned to this bin (18):
- LOC119274502 (30S ribosomal protein S7, chloroplastic-like)
- LOC119275038 (30S ribosomal protein S7, chloroplastic)
- LOC119291136 (30S ribosomal protein S7, chloroplastic-like)
- LOC119293555 (30S ribosomal protein S7, chloroplastic-like)
- LOC119302263 (30S ribosomal protein S7, chloroplastic-like)
- LOC119303368 (30S ribosomal protein S7, chloroplastic-like)
- LOC119312815 (30S ribosomal protein S7, chloroplastic-like)
- LOC119315204 (30S ribosomal protein S7, chloroplastic-like)
- LOC119316222 (30S ribosomal protein S7, chloroplastic-like)
- LOC119324962 (30S ribosomal protein S7, chloroplastic-like)
- LOC119329684 (30S ribosomal protein S7, chloroplastic-like)
- TRIDC2AG014150
- TRIDC2BG035370
- TRIDC3AG043310
- TRIDC4AG003350
- TRIDC6BG057310
- TRIDC7AG039770
- TRIDC7AG060750
